A KEGG organism pathway
Organism: Arachidicoccus terrestris (Prokaryotes > Bacteria > Bacteroidota > Arachidicoccus)
Derived from the reference map by orthology, which does not show that the pathway is active here.

## Genes
  K9M52_16445: pyridoxal phosphate-dependent aminotransferase family protein [K00654; EC 2.3.1.50]
  K9M52_13120: glucosylceramidase [K01201; EC 3.2.1.45]
  K9M52_13135: glycosyl hydrolase [K01201; EC 3.2.1.45]
  K9M52_16085: aminopeptidase [K01372; EC 3.4.22.40]
  K9M52_17495: aminopeptidase [K01372; EC 3.4.22.40]
  hutH (K9M52_13045): histidine ammonia-lyase [K01745; EC 4.3.1.3]

The pathway described above: Cornified envelope formation - Arachidicoccus terrestris
KEGG pathway atee04382
Class: Organismal Systems > Development and regeneration
